Organism: Salarias fasciatus. Proteins placed by automatic annotation (unreviewed entries).

Member: Delta(14)-sterol reductase (EC 1.3.1.70). Genes: lbr (A0A672FFB1)
  4,4-dimethyl-5alpha-cholesta-8,24-dien-3beta-ol + NADP(+) = 4,4-dimethyl-5alpha-cholesta-8,14,24-trien-3beta-ol + NADPH + H(+) [RHEA:18561]
  5alpha-cholest-8,14-dien-3beta-ol + NADPH + H(+) = 5alpha-cholest-8-en-3beta-ol + NADP(+) [RHEA:46456]
  4,4-dimethyl-8,14-cholestadien-3beta-ol + NADPH + H(+) = 4,4-dimethyl-5alpha-cholest-8-en-3beta-ol + NADP(+) [RHEA:46812]
Member: diphosphomevalonate decarboxylase (EC 4.1.1.33). Genes: mvda (A0A672HHN0)
  (R)-5-diphosphomevalonate + ATP = isopentenyl diphosphate + ADP + CO2 + phosphate [RHEA:23732]
Member: 7-dehydrocholesterol reductase (EC 1.3.1.21). Genes: dhcr7 (A0A672IB13)
  cholesterol + NADP(+) = 7-dehydrocholesterol + NADPH + H(+) [RHEA:23984]
  7-dehydrodesmosterol + NADPH + H(+) = desmosterol + NADP(+) [RHEA:46740]
Member: Delta(14)-sterol reductase (EC 1.3.1.70). Genes: lbr (A0A672FID2)
  4,4-dimethyl-8,14-cholestadien-3beta-ol + NADPH + H(+) = 4,4-dimethyl-5alpha-cholest-8-en-3beta-ol + NADP(+) [RHEA:46812]
  4,4-dimethyl-5alpha-cholesta-8,24-dien-3beta-ol + NADP(+) = 4,4-dimethyl-5alpha-cholesta-8,14,24-trien-3beta-ol + NADPH + H(+) [RHEA:18561]
  5alpha-cholest-8,14-dien-3beta-ol + NADPH + H(+) = 5alpha-cholest-8-en-3beta-ol + NADP(+) [RHEA:46456]
Member: Delta(14)-sterol reductase (EC 1.3.1.70). Genes: tm7sf2 (A0A672IBB4)
  4,4-dimethyl-8,14-cholestadien-3beta-ol + NADPH + H(+) = 4,4-dimethyl-5alpha-cholest-8-en-3beta-ol + NADP(+) [RHEA:46812]
  5alpha-cholest-8,14-dien-3beta-ol + NADPH + H(+) = 5alpha-cholest-8-en-3beta-ol + NADP(+) [RHEA:46456]
  4,4-dimethyl-5alpha-cholesta-8,24-dien-3beta-ol + NADP(+) = 4,4-dimethyl-5alpha-cholesta-8,14,24-trien-3beta-ol + NADPH + H(+) [RHEA:18561]

Pathway: cholesterol biosynthesis (steroid biosynthesis) in Salarias fasciatus.
